Path2Models BMID000000141435: Lipoic acid metabolism
Organism: Leishmania infantum JPCM5
4 reactions and 2 genes.
The model assigns no subsystems; reactions are grouped by the KEGG pathway of their KEGG reaction, so a group may be only a fragment of its pathway. Arrows are two-way because the pipeline did not curate directions.

reaction | equation | compartment | EC | gene rule | PMID
MNXR60506_i: protein N6-(octanoyl)lysine:sulfur sulfurtransferase | 2 5'-deoxyadenosine + 2 L-methionine zwitterion + a [lipoyl-carrier protein] N6-lipoyl-L-lysine ⇌ 2 S-adenosyl-L-methionine + Protein N6-(octanoyl)lysine + 2 a sulfur acceptor | intracellular | 2.8.1.8 | LINJ_19_0350 | -
MNXR48828_i: octanoyl-[acp]:protein N6-octanoyltransferase | apoprotein + octanoyl-[acyl-carrier protein] ⇌ Protein N6-(octanoyl)lysine + holo-[acyl-carrier protein] | intracellular | 2.3.1.181 | LINJ_36_3230 | -
MNXR60508_i: lipoyl-[acp]:protein N6-lipoyltransferase | holo-[acyl-carrier protein] + a [lipoyl-carrier protein] N6-lipoyl-L-lysine ⇌ Lipoyl-[acp] + apoprotein | intracellular | 2.3.1.181 | LINJ_36_3230 | -
MNXR60507_i: octanoyl-[acp]:sulfur sulfurtransferase | 2 5'-deoxyadenosine + 2 L-methionine zwitterion + Lipoyl-[acp] ⇌ 2 S-adenosyl-L-methionine + 2 a sulfur acceptor + octanoyl-[acyl-carrier protein] | intracellular | 2.8.1.8 | LINJ_19_0350 | -

Genes: LINJ_19_0350, LINJ_36_3230